D-tagatose 6-phosphate degradation in Anaerotruncus colihominis

Class: Carbohydrate metabolism. Proteins placed by automatic annotation (unreviewed entries).

Sub-pathway: D-glyceraldehyde 3-phosphate and glycerone phosphate from D-tagatose 6-phosphate
Step 1 of 2: tagatose-6-phosphate kinase (EC 2.7.1.144). Genes: B5F11_16140 (A0A174MPP4), B5F11_08310 (A0A1Y4MLN2)
  D-tagatofuranose 6-phosphate + ATP = D-tagatofuranose 1,6-bisphosphate + ADP + H(+) [RHEA:12420]
